L-lysine degradation via saccharopine pathway in Microvirgula aerodenitrificans

Class: Amino-acid degradation. Proteins placed by automatic annotation (unreviewed entries).

Sub-pathway: glutaryl-CoA from L-lysine
Step 6 of 6: dihydrolipoyllysine-residue succinyltransferase (EC 2.3.1.61). Genes: DAI18_02685 (A0A2S0P6N6)
  N(6)-[(R)-dihydrolipoyl]-L-lysyl-[protein] + succinyl-CoA = N(6)-[(R)-S(8)-succinyldihydrolipoyl]-L-lysyl-[protein] + CoA [RHEA:15213]
